A KEGG organism pathway
Organism: Ursus arctos (brown bear) (Eukaryotes > Animals > Mammals > Carnivora)
Projected from a reference pathway through KEGG orthologs, so not all of it need apply to this organism.

[Reactions]
* Phenylpyruvate <=> L-Phenylalanine. L-Phenylalanine + 2-Oxoglutarate <=> Phenylpyruvate + L-Glutamate (R00694, EC 2.6.1.1, 2.6.1.5). Catalysed by tyrosine aminotransferase: TAT (113252457); aspartate aminotransferase, cytoplasmic: GOT1 (113251814), GOT1L1 (113261997); aspartate aminotransferase, mitochondrial: GOT2 (113252314).
* 3-(4-Hydroxyphenyl)pyruvate <=> L-Tyrosine. L-Tyrosine + 2-Oxoglutarate <=> 3-(4-Hydroxyphenyl)pyruvate + L-Glutamate (R00734, EC 2.6.1.1, 2.6.1.5). Catalysed by tyrosine aminotransferase: TAT; aspartate aminotransferase, cytoplasmic: GOT1, GOT1L1; aspartate aminotransferase, mitochondrial: GOT2.
* L-Phenylalanine => Phenylpyruvate. L-Phenylalanine + H2O + Oxygen <=> Phenylpyruvate + Ammonia + Hydrogen peroxide (R00689, EC 1.4.3.2). Catalysed by L-amino-acid oxidase: 113254224, IL4I1 (113243274).
* L-Phenylalanine => L-Tyrosine. Tetrahydrobiopterin + L-Phenylalanine + Oxygen <=> Dihydrobiopterin + L-Tyrosine + H2O (R01795, EC 1.14.16.1). Catalysed by phenylalanine-4-hydroxylase: PAH (113256075).
* L-Tyrosine => 3-(4-Hydroxyphenyl)pyruvate. L-Tyrosine + H2O + Oxygen <=> 3-(4-Hydroxyphenyl)pyruvate + Ammonia + Hydrogen peroxide (R00729, EC 1.4.3.2). Catalysed by L-amino-acid oxidase: 113254224, IL4I1.

[Compounds on the reference map, across all species]
Phosphoenolpyruvate; L-Tryptophan; L-Phenylalanine; L-Tyrosine; Anthranilate; 5-Phospho-alpha-D-ribose 1-diphosphate; Phenylpyruvate; 3,4-Dihydroxybenzoate; Chorismate; Prephenate; D-Erythrose 4-phosphate; Quinate; D-Fructose 1,6-bisphosphate; L-Aspartate 4-semialdehyde; Indole; Shikimate; 3-Hydroxybenzoate; L-Arogenate; 3-Dehydroquinate; D-Fructose 1-phosphate; 3-(4-Hydroxyphenyl)pyruvate; 5-O-(1-Carboxyvinyl)-3-phosphoshikimate; 1-(2-Carboxyphenylamino)-1-deoxy-D-ribulose 5-phosphate; 3-Dehydroshikimate; Shikimate 3-phosphate; Indoleglycerol phosphate; N-(5-Phospho-D-ribosyl)anthranilate; 2-Dehydro-3-deoxy-D-arabino-heptonate 7-phosphate; 6-Deoxy-5-ketofructose 1-phosphate; 2-Amino-3,7-dideoxy-D-threo-hept-6-ulosonic acid; L-Homophenylalanine; 2-Oxo-4-phenylbutyric acid; 2-Benzylmalic acid; 3-Benzylmalic acid; (4R,5R)-4,5-Dihydroxycyclohexa-1(6),2-diene-1-carboxylate

Name of this pathway: Phenylalanine, tyrosine and tryptophan biosynthesis - Ursus arctos (brown bear)
KEGG pathway uah00400
Class: Metabolism > Amino acid metabolism

[Related pathways]
* Glycolysis / Gluconeogenesis; Pentose phosphate pathway; Ubiquinone and other terpenoid-quinone biosynthesis; Tyrosine metabolism; Phenylalanine metabolism; Tryptophan metabolism; Folate biosynthesis
